EMBL GEMs Terrimonas ferruginea DSM 30193: Arginine and proline metabolism
Organism: Terrimonas ferruginea DSM 30193
22 reactions and 18 genes.
The model file names no subsystems; reactions are grouped by the subsystem or pathway that their identifiers have in BiGG, VMH, KEGG or MetaCyc, so a group may be only a fragment of its pathway.

1. Acetylornithine deacetylase, EC 3.5.1.16
   N2-Acetyl-L-ornithine + H2O -> Acetate + Ornithine  (cytosol)
   Genes: WP_028787381.1

2. Ornithine carbamoyltransferase, EC 2.1.3.3
   Carbamoyl phosphate + Ornithine <-> L-Citrulline + H+ + Phosphate  (cytosol)
   Genes: WP_028787383.1

3. Argininosuccinate synthase, EC 6.3.4.5
   L-Aspartate + ATP + L-Citrulline -> AMP + N(omega)-(L-Arginino)succinate + H+ + Diphosphate  (cytosol)
   Genes: WP_028787387.1

4. Argininosuccinate lyase, EC 4.3.2.1
   N(omega)-(L-Arginino)succinate <-> L-Arginine + Fumarate  (cytosol)
   Genes: WP_028787380.1

5. Arginine decarboxylase, EC 4.1.1.19
   L-Arginine + H+ -> Agmatine + CO2  (cytosol)
   Genes: WP_028787616.1

6. Agmatinase, EC 3.5.3.11
   Agmatine + H2O -> Putrescine + Urea  (cytosol)
   Genes: WP_028786898.1

7. Putrescine Transaminase, EC 2.6.1.82
   2-Oxoglutarate + Putrescine -> 4-Aminobutanal + L-Glutamate  (cytosol)
   Genes: WP_028788127.1

8. Aminobutyraldehyde dehydrogenase, EC 1.2.1.3
   4-Aminobutanal + H2O + Nicotinamide adenine dinucleotide -> 4-Aminobutanoate + 2 H+ + Nicotinamide adenine dinucleotide - reduced  (cytosol)
   Genes: WP_028788804.1 or WP_028788951.1

9. 4-aminobutyrate transaminase, EC 2.6.1.19
   4-Aminobutanoate + 2-Oxoglutarate -> L-Glutamate + Succinic semialdehyde  (cytosol)

10. N-acetylglutamate synthase, EC 2.3.1.1
   Acetyl-CoA + L-Glutamate -> N-Acetyl-L-glutamate + Coenzyme A + H+  (cytosol)
   Genes: WP_028788971.1

11. Acetylglutamate kinase, EC 2.7.2.8
   N-Acetyl-L-glutamate + ATP -> N-Acetyl-L-glutamyl 5-phosphate + ADP  (cytosol)
   Genes: WP_028787382.1

12. N-acetyl-g-glutamyl-phosphate reductase, EC 1.2.1.38
   N-Acetyl-L-glutamate 5-semialdehyde + Nicotinamide adenine dinucleotide phosphate + Phosphate <-> N-Acetyl-L-glutamyl 5-phosphate + H+ + Nicotinamide adenine dinucleotide phosphate - reduced  (cytosol)
   Genes: WP_028787386.1

13. Acetylornithine transaminase, EC 2.6.1.11
   N2-Acetyl-L-ornithine + 2-Oxoglutarate <-> N-Acetyl-L-glutamate 5-semialdehyde + L-Glutamate  (cytosol)
   Genes: WP_028787384.1 or WP_028788127.1

14. N-acetylornithine deacetylase
   N-Acetyl-L-glutamate 5-semialdehyde + H2O -> Acetate + L-Glutamate 5-semialdehyde  (cytosol)
   Genes: WP_028787381.1

15. L-glutamate 5-semialdehyde dehydratase (spontaneous)
   L-Glutamate 5-semialdehyde -> 1-Pyrroline-5-carboxylate + H+ + H2O  (cytosol)
   Genes: none (spontaneous)

16. 1-pyrroline-5-carboxylate dehydrogenase, EC 1.5.1.12
   1-Pyrroline-5-carboxylate + 2 H2O + Nicotinamide adenine dinucleotide -> L-Glutamate + H+ + Nicotinamide adenine dinucleotide - reduced  (cytosol)
   Genes: WP_028786204.1

17. Pyrroline-5-carboxylate reductase, EC 1.5.1.2
   1-Pyrroline-5-carboxylate + 2 H+ + Nicotinamide adenine dinucleotide phosphate - reduced -> Nicotinamide adenine dinucleotide phosphate + L-Proline  (cytosol)
   Genes: WP_028787150.1

18. Pyrroline-5-carboxylate reductase(nadh), EC 1.5.99.8
   1-Pyrroline-5-carboxylate + 2 H+ + Nicotinamide adenine dinucleotide - reduced -> Nicotinamide adenine dinucleotide + L-Proline  (cytosol)
   Genes: WP_028787150.1

19. Succinate-semialdehyde dehydrogenase (NAD), EC 1.2.1.24
   H2O + Nicotinamide adenine dinucleotide + Succinic semialdehyde -> 2 H+ + Nicotinamide adenine dinucleotide - reduced + Succinate  (cytosol)
   Genes: WP_038006814.1

20. Succinate-semialdehyde dehydrogenase (NADP), EC 1.2.1.79
   H2O + Nicotinamide adenine dinucleotide phosphate + Succinic semialdehyde -> 2 H+ + Nicotinamide adenine dinucleotide phosphate - reduced + Succinate  (cytosol)
   Genes: WP_038006814.1

21. Ornithine transaminase, EC 2.6.1.13
   2-Oxoglutarate + Ornithine -> L-Glutamate + L-Glutamate 5-semialdehyde  (cytosol)
   Genes: WP_028788127.1

22. Carbamoyl-phosphate synthase (glutamine-hydrolysing), EC 6.3.5.5
   2 ATP + L-Glutamine + H2O + Bicarbonate -> 2 ADP + Carbamoyl phosphate + L-Glutamate + 2 H+ + Phosphate  (cytosol)
   Genes: WP_028787172.1 or WP_028788553.1 or (WP_028787172.1 and WP_028788553.1)